L-phenylalanine biosynthesis in Sphingomonas carotinifaciens

Class: Amino-acid biosynthesis. Proteins placed by automatic annotation (unreviewed entries).

Sub-pathway: phenylpyruvate from prephenate
Step 1 of 1: prephenate dehydratase (EC 4.2.1.51). Genes: SAMN05216557_103298 (A0A1G7KXP3)
  prephenate + H(+) = 3-phenylpyruvate + CO2 + H2O [RHEA:21648]
